Maturation

Organism: Camelina sativa
Source: Plant Reactome R-CST-9675782

Inferred computationally, by protein orthology, from the curated rice pathway; names of forms and residue numbers follow that pathway's proteins.

Part of: Synthesis of DNA

Steps (the source gives no order; links and order are inferred where one step's product is used by another):

1. Recruitment of DNA2 endonuclease
Equation: Processive complex:Okazaki fragment:Flap:RPA heterotrimer + Homologues of DNA2 -> Processive complex:Okazaki fragment:Flap:RPA heterotrimer:DNA2
Location: nucleoplasm
Where:
  Processive complex:Okazaki fragment:Flap:RPA heterotrimer = complex of Processive complex:Okazaki fragment:Flap, RPA-C
  Processive complex:Okazaki fragment:Flap = complex of Processive complex:Okazaki fragment, Flap
  Processive complex:Okazaki fragment = complex of Processive complex, Okazaki fragment
  Processive complex = complex of DNA polymerase delta tetramer, RNA primer:DNA primer:origin duplex:PCNA homotrimer
  DNA polymerase delta tetramer = complex of Homologues of POLD1, Homologues of POLD2, Homologues of POLD3, LOC104768141
  Homologues of POLD1 = any of Csa18g037570, Csa02g072650, LOC104727025
  Homologues of POLD2 = any of LOC104785163, LOC104782708, LOC104793129
  Homologues of POLD3 = any of LOC104703199, LOC104714133
  RNA primer:DNA primer:origin duplex:PCNA homotrimer = complex of RNA primer:origin duplex:DNA primer, PCNA homotrimer
  RNA primer:origin duplex:DNA primer = complex of DNA primer, RNA primer:origin duplex:DNA polymerase alpha:primase complex
  RNA primer:origin duplex:DNA polymerase alpha:primase complex = complex of RNA primer, origin of replication, DNA polymerase alpha:primase
  DNA polymerase alpha:primase = complex of Homologues of POLA1, Homologues of POLA2, Homologues of POLA3, Ghost homologue of POLA4
  Homologues of POLA1 = any of LOC104762855, Csa02g075590, Csa11g103840
  Homologues of POLA2 = any of LOC104701369, LOC104750561, LOC104787776
  Homologues of POLA3 = any of LOC104787735, Csa16g027110, Csa05g081230
  PCNA homotrimer = complex of 3 Homologues of PCNA
  Homologues of PCNA = any of Csa17g010750, Csa03g010780, Csa14g008780, LOC104789216, Csa05g034610, LOC104749924, Csa07g014890, LOC104700546, Csa05g034620
  RPA-C = complex of Homologues of RPA3, Ghost homologue of RPA1C, Ghost homologue of RPA2C
  Homologues of RPA3 = any of Csa06g027010, LOC104711813, Csa10g026600, LOC104723203, LOC104781113
  Homologues of DNA2 = any of LOC104755070, Csa03g012280, Csa14g010360
  Processive complex:Okazaki fragment:Flap:RPA heterotrimer:DNA2 = complex of Processive complex:Okazaki fragment:Flap:RPA heterotrimer, Homologues of DNA2
Leads to: step 2

2. Removal of RNA primer and dissociation of RPA and DNA2
Equation: Processive complex:Okazaki fragment:Flap:RPA heterotrimer:DNA2 -> Processive complex:Okazaki fragment:Remaining flap + RPA-C + Homologues of DNA2 + AMP + CMP + GMP + UMP
Location: nucleoplasm
Where:
  Processive complex:Okazaki fragment:Remaining flap = complex of Okazaki fragment, Remaining Flap, origin of replication, PCNA homotrimer, DNA polymerase delta tetramer
  CMP = cytidine 5'-monophosphate(2-)
  GMP = guanosine 5'-monophosphate(2-)
  UMP = uridine 5'-monophosphate(2-)
Leads to: step 1, step 3

3. Removal of remaining Flap
Equation: Processive complex:Okazaki fragment:Remaining flap -> Processive complex:nicked DNA from adjacent Okazaki fragments
Location: nucleoplasm
Catalyst: Homologues of FEN1A, 5'-flap endonuclease activity
Where:
  Processive complex:nicked DNA from adjacent Okazaki fragments = complex of origin of replication, PCNA homotrimer, DNA polymerase delta tetramer, Okazaki fragment minus Flap
  Homologues of FEN1A = any of Csa08g024420, Csa20g052910, Csa13g034570

4. Joining of adjacent Okazaki fragments
Equation: Okazaki fragment -> ligated okazaki fragment
Location: nucleoplasm
Catalyst: Homologues of LIG1, DNA ligase activity (EC 6.5.1)
Where:
  Homologues of LIG1 = any of Csa03g011570, LOC104739397, Csa17g011580

Genes (41): Csa02g072650, Csa02g075590, Csa03g010780, Csa03g011570, Csa03g012280, Csa05g034610, Csa05g034620, Csa05g081230, Csa06g027010, Csa07g014890, Csa08g024420, Csa10g026600, Csa11g103840, Csa13g034570, Csa14g008780, Csa14g010360, Csa16g027110, Csa17g010750, Csa17g011580, Csa18g037570, Csa20g052910, LOC104700546, LOC104701369, LOC104703199, LOC104711813, LOC104714133, LOC104723203, LOC104727025, LOC104739397, LOC104749924, LOC104750561, LOC104755070, LOC104762855, LOC104768141, LOC104781113, LOC104782708, LOC104785163, LOC104787735, LOC104787776, LOC104789216, LOC104793129